Triacylglycerol biosynthesis in Phaeomoniella chlamydospora

Class: Glycerolipid metabolism. Proteins placed by automatic annotation (unreviewed entries).

Member: diacylglycerol O-acyltransferase (EC 2.3.1.20). Genes: UCRPC4_g00201 (A0A0G2F2K4)
  an acyl-CoA + a 1,2-diacyl-sn-glycerol = a triacyl-sn-glycerol + CoA [RHEA:10868]
